XMP biosynthesis via de novo pathway in Streptomyces luteogriseus

Class: Purine metabolism. Proteins placed by automatic annotation (unreviewed entries).

Sub-pathway: XMP from IMP
Step 1 of 1: IMP dehydrogenase (EC 1.1.1.205). Genes: guaB (BJ965_003037, A0A7W7DM93)
  IMP + NAD(+) + H2O = XMP + NADH + H(+) [RHEA:11708]
